Organism: Zoysia pacifica
Source: PlantRegMap
Method: promoter motif matches that lie in conserved elements or pass the FunTFBS conservation filter

Targets with a functional binding site (FunTFBS) (19):
Zpz_sc00110.1.g00670.1.am.mkhc, Zpz_sc00165.1.g00310.1.sm.mkhc, Zpz_sc00192.1.g00240.1.sm.mkhc, Zpz_sc00334.1.g00110.1.sm.mkhc, Zpz_sc00586.1.g00110.1.sm.mkhc, Zpz_sc00638.1.g00140.1.am.mk, Zpz_sc00638.1.g00150.1.sm.mk, Zpz_sc00772.1.g00190.1.am.mk, Zpz_sc00889.1.g00040.1.am.mk, Zpz_sc00939.1.g00090.1.am.mk, Zpz_sc00971.1.g00020.1.am.mk, Zpz_sc01088.1.g00100.1.sm.mk, Zpz_sc01274.1.g00080.1.sm.mk, Zpz_sc01892.1.g00040.1.am.mk, Zpz_sc02998.1.g00050.1.am.mk, Zpz_sc02998.1.g00060.1.am.mk, Zpz_sc03611.1.g00010.1.am.mk, Zpz_sc03656.1.g00030.1.sm.mk, Zpz_sc04737.1.g00060.1.sm.mk

Targets with a motif in a conserved element (28):
Zpz_sc00004.1.g00050.1.am.mk, Zpz_sc00051.1.g00150.1.am.mk, Zpz_sc00219.1.g00120.1.am.mk, Zpz_sc00421.1.g00280.1.am.mk, Zpz_sc00550.1.g00230.1.am.mk, Zpz_sc00634.1.g00170.1.am.mk, Zpz_sc00671.1.g00150.1.am.mkhc, Zpz_sc00861.1.g00130.1.am.mk, Zpz_sc00911.1.g00140.1.sm.mkhc, Zpz_sc00998.1.g00020.1.am.mk, Zpz_sc01060.1.g00080.1.am.mk, Zpz_sc01081.1.g00220.1.sm.mk, Zpz_sc01176.1.g00060.1.sm.mkhc, Zpz_sc01325.1.g00090.1.sm.mk, Zpz_sc01380.1.g00030.1.am.mk, Zpz_sc01518.1.g00050.1.sm.mkhc, Zpz_sc01548.1.g00160.1.am.mkhc, Zpz_sc01614.1.g00160.1.sm.mkhc, Zpz_sc01740.1.g00040.1.sm.mk, Zpz_sc02048.1.g00050.1.sm.mkhc, Zpz_sc02102.1.g00040.1.am.mk, Zpz_sc02112.1.g00160.1.sm.mkhc, Zpz_sc02735.1.g00060.1.am.mk, Zpz_sc02814.1.g00060.1.am.mk, Zpz_sc03004.1.g00030.1.am.mk,
Zpz_sc03500.1.g00020.1.sm.mkhc, Zpz_sc03561.1.g00010.1.sm.mk, Zpz_sc03573.1.g00010.1.am.mkhc

Regulon: Zpz_sc00644.1.g00030.1.am.mk targets
